L-alanine degradation II (to D-lactate) in Ascophyllum nodosum
Subsystem of 16bestgem Ascophyllum nodosum MALE, a genome-scale metabolic model of Ascophyllum nodosum. It holds 3 reactions and 12 genes.

1. D-lactate dehydrogenase
   (R)-lactate + NAD+ <-> pyruvate + NADH + H+  (cytosol)
   Genes: (A_nodosum_M_contig1676_11_3) or (A_nodosum_M_contig552_5_1) or (A_nodosum_M_contig1413_4_1) or (A_nodosum_M_contig933_38_1) or (A_nodosum_M_contig32_28_2)

2. L-Alanine:2-oxoglutarate aminotransferase
   2-oxoglutarate + L-alanine <-> L-glutamate + pyruvate  (cytosol)
   Genes: (A_nodosum_M_contig1020_8_2) or (A_nodosum_M_contig1205_8_1) or (A_nodosum_M_contig1205_8_1 and A_nodosum_M_contig1020_8_2) or (A_nodosum_M_contig278_35_1 and A_nodosum_M_contig11_72_1)

3. L-Glutamate:NAD+ oxidoreductase (deaminating)
   H2O + L-glutamate + NAD+ <-> 2-oxoglutarate + ammonium + NADH + H+  (cytosol)
   Genes: (A_nodosum_M_contig712_7_8) or (A_nodosum_M_contig2343_8_1 and A_nodosum_M_contig98_75_1)